Pathway: Thiamine metabolism - Oceanisphaera avium
KEGG pathway ocm00730
Organism: Oceanisphaera avium (Prokaryotes > Bacteria > other Gammaproteobacteria > Oceanisphaera)
The steps and any description are KEGG's general ones. This genome's genes are matched to them by orthology.
Class: Metabolism > Metabolism of cofactors and vitamins

Thiamine biosynthesis, prokaryotes, AIR (+ DXP/tyrosine) => TMP/TPP (module M00127, partly present):
Step 1: Sulfur-carrier protein => Adenylyl-[sulfur-carrier protein]. Reaction R07459. No gene is listed for this step.
Step 2: Adenylyl-[sulfur-carrier protein] => Thiocarboxy-[sulfur-carrier protein]. [Enzyme]-S-sulfanylcysteine + Adenylyl-[sulfur-carrier protein] + Reduced acceptor <=> AMP + Thiocarboxy-[sulfur-carrier protein] + [Enzyme]-cysteine + Acceptor (R07461, EC 2.8.1.4). Catalysed by tRNA uracil 4-sulfurtransferase: CBP12_06580.
Step 3: New starting compound: L-Tyrosine => Iminoglycine. Reaction R10246. No gene is listed for this step.
Step 4: 1-Deoxy-D-xylulose 5-phosphate + Iminoglycine + Thiocarboxy-[sulfur-carrier protein] => 2-[(2R,5Z)-2-Carboxy-4-methylthiazol-5(2H)-ylidene]ethyl phosphate. 1-Deoxy-D-xylulose 5-phosphate + Iminoglycine + Thiocarboxy-[sulfur-carrier protein] <=> 2-[(2R,5Z)-2-Carboxy-4-methylthiazol-5(2H)-ylidene]ethyl phosphate + Sulfur-carrier protein + 2 H2O (R10247, EC 2.8.1.10). Catalysed by thiazole synthase: CBP12_10645.
Step 5: 2-[(2R,5Z)-2-Carboxy-4-methylthiazol-5(2H)-ylidene]ethyl phosphate => 2-(2-Carboxy-4-methylthiazol-5-yl)ethyl phosphate. Reaction R09977. No gene is listed for this step.
Step 6: New starting compound: Aminoimidazole ribotide => 4-Amino-2-methyl-5-(phosphooxymethyl)pyrimidine. Aminoimidazole ribotide + S-Adenosyl-L-methionine <=> 4-Amino-2-methyl-5-(phosphooxymethyl)pyrimidine + 5'-Deoxyadenosine + L-Methionine + Formate + CO (R03472, EC 4.1.99.17). Catalysed by phosphomethylpyrimidine synthase: CBP12_10625.
Step 7: 4-Amino-2-methyl-5-(phosphooxymethyl)pyrimidine => 4-Amino-5-hydroxymethyl-2-methylpyrimidine diphosphate. ATP + 4-Amino-2-methyl-5-(phosphooxymethyl)pyrimidine <=> ADP + 4-Amino-5-hydroxymethyl-2-methylpyrimidine diphosphate (R04509, EC 2.7.4.7). Catalysed by hydroxymethylpyrimidine/phosphomethylpyrimidine kinase: CBP12_09965; hydroxymethylpyrimidine kinase / phosphomethylpyrimidine kinase / thiamine-phosphate diphosphorylase: CBP12_10630.
Step 8: 4-Amino-5-hydroxymethyl-2-methylpyrimidine diphosphate + 2-(2-Carboxy-4-methylthiazol-5-yl)ethyl phosphate => Thiamin monophosphate. 4-Amino-5-hydroxymethyl-2-methylpyrimidine diphosphate + 2-(2-Carboxy-4-methylthiazol-5-yl)ethyl phosphate <=> Thiamin monophosphate + Diphosphate + CO2 (R10712, EC 2.5.1.3). Catalysed by hydroxymethylpyrimidine kinase / phosphomethylpyrimidine kinase / thiamine-phosphate diphosphorylase: CBP12_10630.
Step 9: Thiamin monophosphate => Thiamin diphosphate. ATP + Thiamin monophosphate <=> ADP + Thiamin diphosphate (R00617, EC 2.7.4.16). Catalysed by thiamine-monophosphate kinase: CBP12_06650.

Thiamine salvage pathway, HMP/HET => TMP (module M00899, partly present):
Step 1: 5-(2-Hydroxyethyl)-4-methylthiazole => 4-Methyl-5-(2-phosphooxyethyl)thiazole. Reaction R04448. No gene is listed for this step.
Step 2: New starting compound: 4-Amino-5-hydroxymethyl-2-methylpyrimidine => 4-Amino-2-methyl-5-(phosphooxymethyl)pyrimidine. ATP + 4-Amino-5-hydroxymethyl-2-methylpyrimidine <=> ADP + 4-Amino-2-methyl-5-(phosphooxymethyl)pyrimidine (R03471, EC 2.7.1.49). Catalysed by hydroxymethylpyrimidine/phosphomethylpyrimidine kinase: CBP12_09965; hydroxymethylpyrimidine kinase / phosphomethylpyrimidine kinase / thiamine-phosphate diphosphorylase: CBP12_10630.
Step 3: 4-Amino-2-methyl-5-(phosphooxymethyl)pyrimidine => 4-Amino-5-hydroxymethyl-2-methylpyrimidine diphosphate. Reaction R04509 (CBP12_09965, CBP12_10630), as in step 7 of module M00127.
Step 4: 4-Amino-5-hydroxymethyl-2-methylpyrimidine diphosphate + 4-Methyl-5-(2-phosphooxyethyl)thiazole => Thiamin monophosphate. 4-Amino-5-hydroxymethyl-2-methylpyrimidine diphosphate + 4-Methyl-5-(2-phosphooxyethyl)thiazole <=> Diphosphate + Thiamin monophosphate (R03223, EC 2.5.1.3). Catalysed by hydroxymethylpyrimidine kinase / phosphomethylpyrimidine kinase / thiamine-phosphate diphosphorylase: CBP12_10630.

Further reactions:
- Thiamin monophosphate => Thiamine. Thiamin monophosphate + H2O <=> Thiamine + Orthophosphate (R02135, EC 3.1.3.100). Catalysed by ribosome biogenesis GTPase / thiamine phosphate phosphatase: CBP12_07200.
- Thiamin diphosphate => Thiamin monophosphate. Thiamin diphosphate + H2O <=> Thiamin monophosphate + Orthophosphate (R00615, EC 3.6.1.-). Catalysed by ribosome biogenesis GTPase / thiamine phosphate phosphatase: CBP12_07200.
- Thiamin diphosphate => Thiamin triphosphate. Thiamin diphosphate + ADP <=> Thiamin triphosphate + AMP (R11319, EC 2.7.4.3). Catalysed by adenylate kinase: CBP12_02435.
- Thiamine => 4-Amino-5-hydroxymethyl-2-methylpyrimidine + 5-(2-Hydroxyethyl)-4-methylthiazole. Thiamine + H2O <=> 4-Amino-5-hydroxymethyl-2-methylpyrimidine + 5-(2-Hydroxyethyl)-4-methylthiazole + H+ (R02133, EC 3.5.99.2). Catalysed by thiaminase (transcriptional activator TenA): CBP12_12700.
- Thiamine => Thiamin monophosphate. ATP + Thiamine <=> ADP + Thiamin monophosphate (R02134, EC 2.7.1.89). Catalysed by thiamine kinase: CBP12_01580.
- 4-Amino-5-aminomethyl-2-methylpyrimidine => 4-Amino-5-hydroxymethyl-2-methylpyrimidine. 4-Amino-5-aminomethyl-2-methylpyrimidine + H2O <=> 4-Amino-5-hydroxymethyl-2-methylpyrimidine + Ammonia (R09993, EC 3.5.99.2). Catalysed by thiaminase (transcriptional activator TenA): CBP12_12700.
- D-Glyceraldehyde 3-phosphate + Pyruvate => 1-Deoxy-D-xylulose 5-phosphate. Pyruvate + D-Glyceraldehyde 3-phosphate <=> 1-Deoxy-D-xylulose 5-phosphate + CO2 (R05636, EC 2.2.1.7). Catalysed by 1-deoxy-D-xylulose-5-phosphate synthase: CBP12_06605.
- [Enzyme]-cysteine + L-Cysteine => [Enzyme]-S-sulfanylcysteine. [Enzyme]-cysteine + L-Cysteine <=> [Enzyme]-S-sulfanylcysteine + L-Alanine (R07460, EC 2.8.1.7). Catalysed by cysteine desulfurase: CBP12_00105.
